A KEGG organism pathway
Organism: Phaeobacter piscinae (Prokaryotes > Bacteria > Alphaproteobacteria > Phaeobacter)
Derived from the reference map by orthology, which does not show that the pathway is active here.

Reaction sequence 1 (genes listed for only part of it)
Step 1: Hydroxyproline <=> cis-4-Hydroxy-D-proline (R03296, EC 5.1.1.8). Catalysed by 4-hydroxyproline epimerase: PhaeoP14_00434.
Step 2: cis-4-Hydroxy-D-proline => 1-Pyrroline-4-hydroxy-2-carboxylate. Reaction R11428. No gene is listed for this step.
Step 3: 1-Pyrroline-4-hydroxy-2-carboxylate => 2,5-Dioxopentanoate. 1-Pyrroline-4-hydroxy-2-carboxylate + H2O <=> 2,5-Dioxopentanoate + Ammonia (R02280, EC 3.5.4.22). Catalysed by 1-pyrroline-4-hydroxy-2-carboxylate deaminase: PhaeoP14_00433.
Step 4: 2,5-Dioxopentanoate => 2-Oxoglutarate. Reaction R00264. No gene is listed for this step.

Further reactions
* D-Arginine => 5-Guanidino-2-oxopentanoate. D-Arginine + Acceptor + H2O <=> 5-Guanidino-2-oxopentanoate + Ammonia + Reduced acceptor (R11018, EC 1.4.99.6). Catalysed by D-arginine dehydrogenase: PhaeoP14_02582.
* D-Ornithine <=> 5-Amino-2-oxopentanoic acid. D-Ornithine + 2-Oxo acid <=> 5-Amino-2-oxopentanoic acid + D-Amino acid (R02459, EC 2.6.1.21). Catalysed by D-alanine transaminase: dat (PhaeoP14_02817).
* D-Arginine <=> 5-Guanidino-2-oxopentanoate. D-Arginine + 2-Oxo acid <=> 5-Guanidino-2-oxopentanoate + D-Amino acid (R02924, EC 2.6.1.21). Catalysed by D-alanine transaminase: dat.
* L-Alanine <=> D-Alanine (R00401, EC 5.1.1.1). Catalysed by alanine racemase: alr (PhaeoP14_01006).
* D-Alanine <=> Pyruvate. D-Alanine + 2-Oxoglutarate <=> Pyruvate + D-Glutamate (R01148, EC 2.6.1.21). Catalysed by D-alanine transaminase: dat.
* D-Alanine => D-Alanyl-D-alanine. ATP + 2 D-Alanine <=> ADP + Orthophosphate + D-Alanyl-D-alanine (R01150, EC 6.3.2.4). Catalysed by D-alanine-D-alanine ligase: ddl (PhaeoP14_00886).
* D-Alanine <=> Pyruvate. D-Amino acid + Pyruvate <=> 2-Oxo acid + D-Alanine (R01344, EC 2.6.1.21). Catalysed by D-alanine transaminase: dat.
* D-Glutamine => D-Glutamate. D-Glutamine + H2O <=> D-Glutamate + Ammonia (R01579, EC 3.5.1.2). Catalysed by glutaminase: glsA (PhaeoP14_00875); phosphoribosylformylglycinamidine synthase subunit PurQ / glutaminase: purQ (PhaeoP14_01263).
* D-Glutamate => UDP-N-acetylmuramoyl-L-alanyl-D-glutamate. ATP + UDP-N-acetylmuramoyl-L-alanine + D-Glutamate <=> ADP + Orthophosphate + UDP-N-acetylmuramoyl-L-alanyl-D-glutamate (R02783, EC 6.3.2.9). Catalysed by UDP-N-acetylmuramoylalanine--D-glutamate ligase: murD (PhaeoP14_00876).
* D-Glutamate => N-Acetyl-D-glutamate. D-Glutamate + Acetyl-CoA <=> N-Acetyl-D-glutamate + CoA (R13096, EC 2.3.1.-). Catalysed by D-glutamate N-acetyltransferase: PhaeoP14_02819.
* N-Acetyl-D-glutamate <=> N-Acetyl-L-glutamate (R13097, EC 5.1.1.25). Catalysed by L-Ala-D/L-Glu epimerase / N-acetyl-D-glutamate racemase: PhaeoP14_02818.
* L-Glutamate <=> D-Glutamate (R00260, EC 5.1.1.3). Catalysed by glutamate racemase: PhaeoP14_01606.
* D-Phenylalanine <=> Phenylpyruvate. D-Phenylalanine + 2-Oxoglutarate <=> Phenylpyruvate + D-Glutamate (R01582, EC 2.6.1.21). Catalysed by D-alanine transaminase: dat.
* LL-2,6-Diaminoheptanedioate <=> meso-2,6-Diaminoheptanedioate (R02735, EC 5.1.1.7). Catalysed by diaminopimelate epimerase: dapF (PhaeoP14_03200).
* meso-2,6-Diaminoheptanedioate => L-Lysine. meso-2,6-Diaminoheptanedioate <=> L-Lysine + CO2 (R00451, EC 4.1.1.20). Catalysed by diaminopimelate decarboxylase: PhaeoP14_00140, lysA (PhaeoP14_00267).
* D-Lysine => 6-Amino-2-oxohexanoate. D-Lysine + 2-Oxo acid <=> 6-Amino-2-oxohexanoate + D-Amino acid (R02851, EC 2.6.1.21). Catalysed by D-alanine transaminase: dat.

The pathway described above: D-Amino acid metabolism - Phaeobacter piscinae
KEGG pathway ppic00470
Class: Metabolism > Metabolism of other amino acids
